D-ribose degradation in Yersinia pseudotuberculosis IP 32953

Class: Carbohydrate metabolism. Proteins placed by automatic annotation (unreviewed entries).

Sub-pathway: D-ribose 5-phosphate from beta-D-ribopyranose
Step 2 of 2: ribokinase (EC 2.7.1.15). Genes: rbsK (YPTB3608, Q665B0), rbsK (YPTB0008, Q66GH3)
  D-ribose + ATP = D-ribose 5-phosphate + ADP + H(+) [RHEA:13697]
